L-methionine biosynthesis via de novo pathway in Cognatiyoonia sediminum

Class: Amino-acid biosynthesis. Proteins placed by automatic annotation (unreviewed entries).

Sub-pathway: L-homocysteine from O-succinyl-L-homoserine
Step 1 of 1. Genes: metZ (SAMN05444003_1103, A0A1M5MZ56)
  O-succinyl-L-homoserine + hydrogen sulfide = L-homocysteine + succinate [RHEA:27826]

Sub-pathway: L-homoserine from L-aspartate
Step 1 of 3: aspartate kinase (EC 2.7.2.4). Genes: SAMN05444003_1292 (A0A1M5NAY4)
  L-aspartate + ATP = 4-phospho-L-aspartate + ADP [RHEA:23776]
Step 2 of 3: aspartate-semialdehyde dehydrogenase (EC 1.2.1.11). Genes: asd (SAMN05444003_1371, A0A1M5NEV7), asd (SAMN05444003_1903, A0A1M5PXH5)
  L-aspartate 4-semialdehyde + phosphate + NADP(+) = 4-phospho-L-aspartate + NADPH + H(+) [RHEA:24284]

Sub-pathway: O-acetyl-L-homoserine from L-homoserine
Step 1 of 1: homoserine O-acetyltransferase (EC 2.3.1.31). Genes: metAA (SAMN05444003_0704, A0A1M5M903)
  L-homoserine + acetyl-CoA = O-acetyl-L-homoserine + CoA [RHEA:13701]

Not placed at a step:
Other members. Genes: SAMN05444003_1169 (A0A1M5N3L8)
